Nucleotides and nucleic acids in Rhodovulum sulfidophilum DSM 1374
Subsystem of EMBL GEMs Rhodovulum sulfidophilum DSM 1374, a genome-scale metabolic model of Rhodovulum sulfidophilum DSM 1374. It holds 7 reactions and 6 genes.
The model file names no subsystems; reactions are grouped by the subsystem or pathway that their identifiers have in BiGG, VMH, KEGG or MetaCyc, so a group may be only a fragment of its pathway.

1. 3  nucleotidase  3  AMP, EC 3.1.3.6
   H2O + 3'-AMP -> Adenosine + Phosphate  (cytosol)
   Genes: WP_081251799.1

2. 3  nucleotidase  3  UMP, EC 3.1.3.6
   H2O + 3'-UMP -> Phosphate + Uridine  (cytosol)
   Genes: WP_081251799.1

3. 3  nucleotidase  3  cMP, EC 3.1.3.6
   H2O + 3'-cmp -> Cytidine + Phosphate  (cytosol)
   Genes: WP_081251799.1

4. 3  nucleotidase  guanosine 3  phosphate, EC 3.1.3.6
   H2O + 3'-GMP -> Guanosine + Phosphate  (cytosol)
   Genes: WP_081251799.1

5. Phosphoribosylformylglycinamidine synthase, EC 6.3.5.3
   ATP + N2-Formyl-N1-(5-phospho-D-ribosyl)glycinamide + L-Glutamine + H2O -> ADP + 2-(Formamido)-N1-(5-phospho-D-ribosyl)acetamidine + L-Glutamate + 2 H+ + Phosphate  (cytosol)
   Genes: purS and purQ and purL

6. Phosphoribosylaminoimidazole synthetase, EC 6.3.3.1
   ATP + 2-(Formamido)-N1-(5-phospho-D-ribosyl)acetamidine -> ADP + 5-amino-1-(5-phospho-D-ribosyl)imidazole + H+ + Phosphate  (cytosol)
   Genes: purM

7. Uricase, EC 1.7.3.3
   2 H2O + O2 + Urate -> Allantoin + CO2 + Hydrogen peroxide  (cytosol)
   Genes: uraH

Genes: WP_081251799.1, purM, purS, purQ, purL, uraH